# Styrene degradation - Humidisolicoccus flavus
KEGG pathway hfa00643
Organism: Humidisolicoccus flavus (Prokaryotes > Bacteria > Actinomycetota > Humidisolicoccus)
Projected from a reference pathway through KEGG orthologs, so not all of it need apply to this organism.
Class: Metabolism > Xenobiotics biodegradation and metabolism

## Reactions
- Acrylamide => Acrylic acid. Acrylic acid + Ammonia <=> Acrylamide + H2O (R05551, EC 3.5.1.4). Catalysed by amidase: U2H20_04355, U2H20_05340.
- 3-Vinylcatechol => 2-Hydroxy-6-oxoocta-2,4,7-trienoate. 3-Vinylcatechol + Oxygen <=> 2-Hydroxy-6-oxoocta-2,4,7-trienoate (R05404, EC 1.13.11.2). Catalysed by catechol 2,3-dioxygenase: U2H20_01585.
- 2-Phenylacetamide => Phenylacetic acid. 2-Phenylacetamide + H2O <=> Phenylacetic acid + Ammonia (R02540, EC 3.5.1.4). Catalysed by amidase: U2H20_04355, U2H20_05340.
